UDP-N-acetyl-alpha-D-glucosamine biosynthesis in Levilactobacillus hammesii DSM 16381

Class: Nucleotide-sugar biosynthesis. Proteins placed by automatic annotation (unreviewed entries).

Sub-pathway: UDP-N-acetyl-alpha-D-glucosamine from N-acetyl-alpha-D-glucosamine 1-phosphate
Step 1 of 1: UDP-N-acetylglucosamine diphosphorylase (EC 2.7.7.23); glucosamine-1-phosphate N-acetyltransferase (EC 2.3.1.157). Genes: glmU (FD28_GL002188, A0A0R1USF1)
  N-acetyl-alpha-D-glucosamine 1-phosphate + UTP + H(+) = UDP-N-acetyl-alpha-D-glucosamine + diphosphate [RHEA:13509]
  alpha-D-glucosamine 1-phosphate + acetyl-CoA = N-acetyl-alpha-D-glucosamine 1-phosphate + CoA + H(+) [RHEA:13725]
